KDO(2)-lipid A biosynthesis in Salipiger mucosus DSM 16094

Class: Glycolipid biosynthesis. Proteins placed by automatic annotation (unreviewed entries).

Other members. Genes: acpP (Salmuc_00221, S9QQH7)
